Organism: Hemiprocne comata. Proteins placed by automatic annotation (unreviewed entries).

Other members. Genes: Cyp17a1 (HEMCOM_R03792, A0A7K9CX28)

Pathway: steroid biosynthesis (lipid metabolism) in Hemiprocne comata.
